AGORA2 Alistipes sp HGB5: Glutamate metabolism
Organism: Alistipes sp HGB5
6 reactions and 10 genes.

1. glutamate racemase (GLUR), EC 5.1.1.3
   D-Glutamate <=> L-glutamate  (cytosol)
   Genes: HMPREF9720_RS02285

2. Glutamine Synthetase (GLNS), EC 6.3.1.2
   ATP + L-glutamate + Ammonium => ADP + L-glutamine + proton + hydrogenphosphate  (cytosol)
   Genes: HMPREF9720_RS00180

3. glutaminase (GLUN), EC 1.4.1.13, 1.4.7.1, 3.5.1.2, 3.5.1.38, 4.3.3.6, 6.3.4.2, 6.3.5.2, 6.3.5.4, 6.3.5.5
   L-glutamine + Water => L-glutamate + Ammonium  (cytosol)
   Genes: HMPREF9720_RS02175 or (HMPREF9720_RS05955 or HMPREF9720_RS13270)

4. Glutamate Decarboxylase (GLUDC), EC 4.1.1.15
   L-glutamate + proton => 4-Aminobutanoate + Carbon dioxide  (cytosol)
   Genes: HMPREF9720_RS11430

5. glutamate dehydrogenase (NADP) (GLUDy), EC 1.4.1.4
   L-glutamate + Water + Nicotinamide adenine dinucleotide phosphate <=> 2-Oxoglutarate + proton + Nicotinamide adenine dinucleotide phosphate - reduced + Ammonium  (cytosol)
   Genes: HMPREF9720_RS01980 or HMPREF9720_RS05965

6. L-Glutamate:NADP+ oxidoreductase (transaminating) (GLUOX), EC 1.4.1.13
   2 L-glutamate + Nicotinamide adenine dinucleotide phosphate <=> 2-Oxoglutarate + L-glutamine + proton + Nicotinamide adenine dinucleotide phosphate - reduced  (cytosol)
   Genes: (HMPREF9720_RS00150 or HMPREF9720_RS14175) and unknown gene

Genes: HMPREF9720_RS00180, HMPREF9720_RS11430, HMPREF9720_RS01980, HMPREF9720_RS05965, HMPREF9720_RS02175, HMPREF9720_RS05955, HMPREF9720_RS13270, HMPREF9720_RS00150, HMPREF9720_RS14175, HMPREF9720_RS02285